# Coenzyme metabolism > chlorophyll metabolism > chlorophyll catabolism > chlorophyllase (CLH)

Organism: Ananas comosus
Source: MapMan bin assignment (PLAZA 5.0)

Genes assigned to this bin (2):
- Aco010623
- LOC109720874 (chlorophyllase-2, chloroplastic)

Identifier: 7.13.2.1
Parent bin: Coenzyme metabolism > chlorophyll metabolism > chlorophyll catabolism
